A KEGG organism pathway
Organism: Corynebacterium falsenii (Prokaryotes > Bacteria > Actinomycetota > Corynebacterium)
Projected from a reference pathway through KEGG orthologs, so not all of it need apply to this organism.

Reactions
  Dolichyl phosphate D-mannose + [Protein]-L-serine <=> Dolichyl phosphate + G13027 (R07620, EC 2.4.1.109). Catalysed by dolichyl-phosphate-mannose-protein mannosyltransferase: CFAL_08540.

This pathway is Other types of O-glycan biosynthesis - Corynebacterium falsenii.
KEGG pathway cfn00514
Class: Metabolism > Glycan biosynthesis and metabolism

O-linked glycosylation is the attachment of monosaccharides to the hydroxyl groups of amino acids, mostly serine and threonine, and is found in eukaryotes, archaea and bacteria. O-glycans exhibit diverse types of modifications where the innermost monosaccharide is N-acetylgalactosamine (map00512), mannose in mammals (map00515), and others (this map) including N-acetylglucosamine, fucose, glucose, galactose, mannose in yeast and arabinose in plants.
